Organism: Brassica napus
Source: MapMan bin assignment (PLAZA 5.0)

Large component ECR1 (4):
A03p09400, A10p20450, C03p10980, C09p57080

Small component AXR1/AXL (12):
A05p13180, A08p35190, A08p36540, A09p67580, A10p03710, C04p17240, C05p03410, C08p01780, C08p10240, C08p42310, C08p51960, C09p70480

MapMan bin: Protein homeostasis > ubiquitin-proteasome system > ubiquitin-fold protein conjugation > RUB/NEDD8 conjugation (neddylation) > RUB activating E1 heterodimer
Identifier: 19.2.2.3.2
Parent bin: Protein homeostasis > ubiquitin-proteasome system > ubiquitin-fold protein conjugation > RUB/NEDD8 conjugation (neddylation)
Child terms with annotated genes: Protein homeostasis > ubiquitin-proteasome system > ubiquitin-fold protein conjugation > RUB/NEDD8 conjugation (neddylation) > RUB activating E1 heterodimer > large component ECR1 (4); Protein homeostasis > ubiquitin-proteasome system > ubiquitin-fold protein conjugation > RUB/NEDD8 conjugation (neddylation) > RUB activating E1 heterodimer > small component AXR1/AXL (12)
